# Cutin, suberine and wax biosynthesis - Bathycoccus prasinos
KEGG pathway bpg00073
Organism: Bathycoccus prasinos (Eukaryotes > Plants > Green algae > Mamiellophyceae)
Projected from a reference pathway through KEGG orthologs, so not all of it need apply to this organism.
Class: Metabolism > Lipid metabolism

Reactions:
  Long-chain aldehyde => Alkane. Long-chain aldehyde <=> Alkane + CO (R09466, EC 4.1.99.5). Catalysed by aldehyde decarbonylase: Bathy13g02750.
  Long-chain acyl-CoA <=> Wax ester (R09474, EC 2.3.1.20). Catalysed by diacylglycerol/phytol O-acyltransferase: Bathy01g05650.
